MapMan bin: Cell wall organisation > hemicellulose > xyloglucan > modification and degradation > xyloglucan O-acetyltransferase (AXY9)
Species: Populus trichocarpa
Database: MapMan bin assignment (PLAZA 5.0)
Identifier: 21.2.1.2.1
Parent bin: Cell wall organisation > hemicellulose > xyloglucan > modification and degradation

Genes assigned to this bin (2):
- LOC18106546 (protein ALTERED XYLOGLUCAN 9)
- LOC7493588 (protein ALTERED XYLOGLUCAN 9)
